Lipid metabolism > glycerolipid biosynthesis > phosphatidylethanolamine > CDP-ethanolamine pathway
Calamus simplicifolius, MapMan bin assignment (PLAZA 5.0)

Identifier: 5.2.4.1
Parent bin: Lipid metabolism > glycerolipid biosynthesis > phosphatidylethanolamine
Child terms with annotated genes: Lipid metabolism > glycerolipid biosynthesis > phosphatidylethanolamine > CDP-ethanolamine pathway > serine decarboxylase (1); Lipid metabolism > glycerolipid biosynthesis > phosphatidylethanolamine > CDP-ethanolamine pathway > ethanolamine kinase (2); Lipid metabolism > glycerolipid biosynthesis > phosphatidylethanolamine > CDP-ethanolamine pathway > CTP:phosphorylethanolamine cytidylyltransferase (11); Lipid metabolism > glycerolipid biosynthesis > phosphatidylethanolamine > CDP-ethanolamine pathway > aminoalcohol phosphotransferase (2)

Lipid metabolism > glycerolipid biosynthesis > phosphatidylethanolamine > CDP-ethanolamine pathway > serine decarboxylase (1):
CALSI_Maker00032563

Lipid metabolism > glycerolipid biosynthesis > phosphatidylethanolamine > CDP-ethanolamine pathway > ethanolamine kinase (2):
CALSI_Maker00004635, CALSI_Maker00005733

Lipid metabolism > glycerolipid biosynthesis > phosphatidylethanolamine > CDP-ethanolamine pathway > CTP:phosphorylethanolamine cytidylyltransferase (11):
CALSI_Maker00021512, CALSI_Maker00012271, CALSI_Maker00029693, CALSI_Maker00016249, CALSI_Maker00013587, CALSI_Maker00023768, CALSI_Maker00014305, CALSI_Maker00049594, CALSI_Maker00047760, CALSI_Maker00009319, CALSI_Maker00049630

Lipid metabolism > glycerolipid biosynthesis > phosphatidylethanolamine > CDP-ethanolamine pathway > aminoalcohol phosphotransferase (2):
CALSI_Maker00043437, CALSI_Maker00000375
